Aminoacyl-tRNA biosynthesis - Leuconostoc suionicum
KEGG pathway lsu00970
Organism: Leuconostoc suionicum (Prokaryotes > Bacteria > Bacilli > Leuconostoc)
Derived from the reference map by orthology, which does not show that the pathway is active here.
Class: Genetic Information Processing > Translation

Reactions
* L-Tyrosine => L-Tyrosyl-tRNA(Tyr). ATP + L-Tyrosine + tRNA(Tyr) <=> AMP + Diphosphate + L-Tyrosyl-tRNA(Tyr) (R02918, EC 6.1.1.1). Catalysed by tyrosyl-tRNA synthetase: A6B45_09885.
* L-Alanine => L-Alanyl-tRNA. ATP + L-Alanine + tRNA(Ala) <=> AMP + Diphosphate + L-Alanyl-tRNA (R03038, EC 6.1.1.7). Catalysed by alanyl-tRNA synthetase: alaS (A6B45_02700).
* L-Arginine => L-Arginyl-tRNA(Arg). ATP + L-Arginine + tRNA(Arg) <=> AMP + Diphosphate + L-Arginyl-tRNA(Arg) (R03646, EC 6.1.1.19). Catalysed by arginyl-tRNA synthetase: A6B45_05795.
* L-Asparagine => L-Asparaginyl-tRNA(Asn). ATP + L-Asparagine + tRNA(Asn) <=> AMP + Diphosphate + L-Asparaginyl-tRNA(Asn) (R03648, EC 6.1.1.22). Catalysed by asparaginyl-tRNA synthetase: asnC (A6B45_06505).
* L-Asparaginyl-tRNA(Asn) => L-Aspartyl-tRNA(Asn). L-Asparaginyl-tRNA(Asn) + L-Glutamate + Orthophosphate + ADP <=> L-Aspartyl-tRNA(Asn) + L-Glutamine + ATP + H2O (R04212, EC 6.3.5.6). Catalysed by aspartyl-tRNA(Asn)/glutamyl-tRNA(Gln) amidotransferase subunit A: gatA (A6B45_07545); aspartyl-tRNA(Asn)/glutamyl-tRNA(Gln) amidotransferase subunit B: A6B45_07540; aspartyl-tRNA(Asn)/glutamyl-tRNA(Gln) amidotransferase subunit C: A6B45_07550.
* L-Cysteine => L-Cysteinyl-tRNA(Cys). ATP + L-Cysteine + tRNA(Cys) <=> AMP + Diphosphate + L-Cysteinyl-tRNA(Cys) (R03650, EC 6.1.1.16). Catalysed by cysteinyl-tRNA synthetase: A6B45_00700.
* L-Glutamate => L-Glutamyl-tRNA(Gln). ATP + L-Glutamate + tRNA(Gln) <=> AMP + Diphosphate + L-Glutamyl-tRNA(Gln) (R03651, EC 6.1.1.24). Catalysed by nondiscriminating glutamyl-tRNA synthetase: A6B45_00695.
* Glutaminyl-tRNA => L-Glutamyl-tRNA(Gln). Glutaminyl-tRNA + L-Glutamate + Orthophosphate + ADP <=> L-Glutamyl-tRNA(Gln) + L-Glutamine + ATP + H2O (R03905, EC 6.3.5.7). Catalysed by aspartyl-tRNA(Asn)/glutamyl-tRNA(Gln) amidotransferase subunit A: gatA; aspartyl-tRNA(Asn)/glutamyl-tRNA(Gln) amidotransferase subunit B: A6B45_07540; aspartyl-tRNA(Asn)/glutamyl-tRNA(Gln) amidotransferase subunit C: A6B45_07550.
* Glycine => Glycyl-tRNA(Gly). ATP + Glycine + tRNA(Gly) <=> AMP + Diphosphate + Glycyl-tRNA(Gly) (R03654, EC 6.1.1.14). Catalysed by glycyl-tRNA synthetase alpha chain: glyQ (A6B45_05690); glycyl-tRNA synthetase beta chain: A6B45_05685.
* L-Histidine => L-Histidyl-tRNA(His). ATP + L-Histidine + tRNA(His) <=> AMP + Diphosphate + L-Histidyl-tRNA(His) (R03655, EC 6.1.1.21). Catalysed by histidyl-tRNA synthetase: A6B45_06135.
* L-Isoleucine => L-Isoleucyl-tRNA(Ile). ATP + L-Isoleucine + tRNA(Ile) <=> AMP + Diphosphate + L-Isoleucyl-tRNA(Ile) (R03656, EC 6.1.1.5). Catalysed by isoleucyl-tRNA synthetase: ileS (A6B45_07020).
* L-Leucine => L-Leucyl-tRNA. ATP + L-Leucine + tRNA(Leu) <=> AMP + Diphosphate + L-Leucyl-tRNA (R03657, EC 6.1.1.4). Catalysed by leucyl-tRNA synthetase: A6B45_03075.
* L-Lysine => L-Lysyl-tRNA. ATP + L-Lysine + tRNA(Lys) <=> AMP + Diphosphate + L-Lysyl-tRNA (R03658, EC 6.1.1.6). Catalysed by lysyl-tRNA synthetase, class II: A6B45_01965.
* L-Methionine => L-Methionyl-tRNA. ATP + L-Methionine + tRNA(Met) <=> AMP + Diphosphate + L-Methionyl-tRNA (R03659, EC 6.1.1.10). Catalysed by methionyl-tRNA synthetase: A6B45_01390.
* L-Methionyl-tRNA + 10-Formyltetrahydrofolate <=> Tetrahydrofolate + N-Formylmethionyl-tRNA (R03940, EC 2.1.2.9). Catalysed by methionyl-tRNA formyltransferase: A6B45_07155.
* L-Phenylalanine => L-Phenylalanyl-tRNA(Phe). ATP + L-Phenylalanine + tRNA(Phe) <=> AMP + Diphosphate + L-Phenylalanyl-tRNA(Phe) (R03660, EC 6.1.1.20). Catalysed by phenylalanyl-tRNA synthetase alpha chain: pheS (A6B45_02160); phenylalanyl-tRNA synthetase beta chain: A6B45_02165.
* L-Proline => L-Prolyl-tRNA(Pro). ATP + L-Proline + tRNA(Pro) <=> AMP + Diphosphate + L-Prolyl-tRNA(Pro) (R03661, EC 6.1.1.15). Catalysed by prolyl-tRNA synthetase: A6B45_03330.
* L-Serine => L-Seryl-tRNA(Ser). ATP + L-Serine + tRNA(Ser) <=> AMP + Diphosphate + L-Seryl-tRNA(Ser) (R03662, EC 6.1.1.11). Catalysed by seryl-tRNA synthetase: A6B45_00800.
* L-Threonine => L-Threonyl-tRNA(Thr). ATP + L-Threonine + tRNA(Thr) <=> AMP + Diphosphate + L-Threonyl-tRNA(Thr) (R03663, EC 6.1.1.3). Catalysed by threonyl-tRNA synthetase: A6B45_03200.
* L-Tryptophan => L-Tryptophanyl-tRNA(Trp). ATP + L-Tryptophan + tRNA(Trp) <=> AMP + Diphosphate + L-Tryptophanyl-tRNA(Trp) (R03664, EC 6.1.1.2). Catalysed by tryptophanyl-tRNA synthetase: A6B45_08910.
* L-Valine => L-Valyl-tRNA(Val). ATP + L-Valine + tRNA(Val) <=> AMP + Diphosphate + L-Valyl-tRNA(Val) (R03665, EC 6.1.1.9). Catalysed by valyl-tRNA synthetase: valS (A6B45_01545).
* L-Aspartate => L-Aspartyl-tRNA(Asp). tRNA(Asp) + L-Aspartate + ATP <=> L-Aspartyl-tRNA(Asp) + Diphosphate + AMP (R05577, EC 6.1.1.12). Catalysed by aspartyl-tRNA synthetase: aspS (A6B45_06130).
* L-Glutamate => L-Glutamyl-tRNA(Glu). tRNA(Glu) + L-Glutamate + ATP <=> L-Glutamyl-tRNA(Glu) + Diphosphate + AMP (R05578, EC 6.1.1.24). Catalysed by nondiscriminating glutamyl-tRNA synthetase: A6B45_00695.
* L-Serine => L-Seryl-tRNA(Sec). ATP + L-Serine + tRNA(Sec) <=> AMP + Diphosphate + L-Seryl-tRNA(Sec) (R08218, EC 6.1.1.11). Catalysed by seryl-tRNA synthetase: A6B45_00800.

Other genes on the map
* A6B45_00100: tRNA-Ala [K14218]
* A6B45_00710: tRNA-Ala [K14218]
* A6B45_08150: tRNA-Ala [K14218]
* A6B45_08805: tRNA-Ala [K14218]
* A6B45_03015: tRNA-Arg [K14219]
* A6B45_00140: tRNA-Arg [K14219]
* A6B45_00750: tRNA-Arg [K14219]
* A6B45_06270: tRNA-Arg [K14219]
* A6B45_00280: tRNA-Asn [K14220]
* A6B45_01970: tRNA-Asn [K14220]
* A6B45_01975: tRNA-Asn [K14220]
* A6B45_08080: tRNA-Asn [K14220]
* A6B45_00170: tRNA-Asp [K14221]
* A6B45_00780: tRNA-Asp [K14221]
* A6B45_08780: tRNA-Asp [K14221]
* A6B45_02595: tRNA-Cys [K14222]
* A6B45_01070: tRNA-Gln [K14223]
* A6B45_09280: tRNA-Gln [K14223]
* A6B45_02040: tRNA-Gln [K14223]
* A6B45_02000: tRNA-Glu [K14224]
* A6B45_03190: tRNA-Glu [K14224]
* A6B45_06215: tRNA-Glu [K14224]
* A6B45_08950: tRNA-Glu [K14224]
* A6B45_01760: tRNA-Glu [K14224]
* A6B45_00130: tRNA-Gly [K14225]
* A6B45_00740: tRNA-Gly [K14225]
* A6B45_00180: tRNA-Gly [K14225]
* A6B45_00790: tRNA-Gly [K14225]
* A6B45_08770: tRNA-His [K14226]
* A6B45_00185: tRNA-Ile [K14227]
* A6B45_00795: tRNA-Ile [K14227]
* A6B45_09945: tRNA-Ile [K14227]
* A6B45_00135: tRNA-Leu [K14228]
* A6B45_00745: tRNA-Leu [K14228]
* A6B45_08925: tRNA-Leu [K14228]
* A6B45_01645: tRNA-Leu [K14228]
* A6B45_08765: tRNA-Leu [K14228]
* A6B45_06910: tRNA-Leu [K14228]
* A6B45_01075: tRNA-Leu [K14228]
* A6B45_00550: tRNA-Lys [K14229]
* A6B45_01345: tRNA-Lys [K14229]
* A6B45_02490: tRNA-Lys [K14229]
* A6B45_00775: tRNA-Met [K14230]
* A6B45_00150: tRNA-Met [K14230]
* A6B45_00155: tRNA-Met [K14230]
* A6B45_00760: tRNA-Met [K14230]
* A6B45_00765: tRNA-Met [K14230]
* A6B45_03600: tRNA-Met [K14230]
* A6B45_00165: tRNA-Met [K14230]
* A6B45_00175: tRNA-Phe [K14231]
* A6B45_00785: tRNA-Phe [K14231]
* A6B45_00145: tRNA-Pro [K14232]
* A6B45_00755: tRNA-Pro [K14232]
* A6B45_00160: tRNA-Ser [K14233]
* A6B45_00770: tRNA-Ser [K14233]
* A6B45_09225: tRNA-Ser [K14233]
* A6B45_00115: tRNA-Ser [K14233]
* A6B45_00725: tRNA-Ser [K14233]
* A6B45_08790: tRNA-Ser [K14233]
* A6B45_06305: tRNA-Ser [K14233]
* A6B45_08920: tRNA-Thr [K14234]
* A6B45_00125: tRNA-Thr [K14234]
* A6B45_00735: tRNA-Thr [K14234]
* A6B45_01980: tRNA-Thr [K14234]
* A6B45_08775: tRNA-Trp [K14235]
* A6B45_01065: tRNA-Tyr [K14236]
* A6B45_09285: tRNA-Tyr [K14236]
* A6B45_00120: tRNA-Val [K14237]
* A6B45_00730: tRNA-Val [K14237]
* A6B45_08785: tRNA-Val [K14237]
